S-adenosyl-L-methionine biosynthesis in Bradyrhizobium australiense

Class: Amino-acid biosynthesis. Proteins placed by automatic annotation (unreviewed entries).

Sub-pathway: S-adenosyl-L-methionine from L-methionine
Step 1 of 1: methionine adenosyltransferase (EC 2.5.1.6). Genes: metK (HCN58_28695, A0A7Y4GXE3)
  L-methionine + ATP + H2O = S-adenosyl-L-methionine + phosphate + diphosphate [RHEA:21080]
